A KEGG organism pathway
Organism: Gordonia terrae (Prokaryotes > Bacteria > Actinomycetota > Gordonia)
The steps and any description are KEGG's general ones. This genome's genes are matched to them by orthology.

Reactions:
- L-Tyrosine => L-Tyrosyl-tRNA(Tyr). ATP + L-Tyrosine + tRNA(Tyr) <=> AMP + Diphosphate + L-Tyrosyl-tRNA(Tyr) (R02918, EC 6.1.1.1). Catalysed by tyrosyl-tRNA synthetase: BCM27_14370.
- L-Alanine => L-Alanyl-tRNA. ATP + L-Alanine + tRNA(Ala) <=> AMP + Diphosphate + L-Alanyl-tRNA (R03038, EC 6.1.1.7). Catalysed by alanyl-tRNA synthetase: BCM27_11965.
- L-Arginine => L-Arginyl-tRNA(Arg). ATP + L-Arginine + tRNA(Arg) <=> AMP + Diphosphate + L-Arginyl-tRNA(Arg) (R03646, EC 6.1.1.19). Catalysed by arginyl-tRNA synthetase: BCM27_09920.
- L-Asparaginyl-tRNA(Asn) => L-Aspartyl-tRNA(Asn). L-Asparaginyl-tRNA(Asn) + L-Glutamate + Orthophosphate + ADP <=> L-Aspartyl-tRNA(Asn) + L-Glutamine + ATP + H2O (R04212, EC 6.3.5.6). Catalysed by aspartyl-tRNA(Asn)/glutamyl-tRNA(Gln) amidotransferase subunit A: BCM27_00315, BCM27_16730, BCM27_21090; aspartyl-tRNA(Asn)/glutamyl-tRNA(Gln) amidotransferase subunit B: BCM27_16695; aspartyl-tRNA(Asn)/glutamyl-tRNA(Gln) amidotransferase subunit C: BCM27_16735.
- L-Cysteine => L-Cysteinyl-tRNA(Cys). ATP + L-Cysteine + tRNA(Cys) <=> AMP + Diphosphate + L-Cysteinyl-tRNA(Cys) (R03650, EC 6.1.1.16). Catalysed by cysteinyl-tRNA synthetase: BCM27_05405.
- Glutaminyl-tRNA => L-Glutamyl-tRNA(Gln). Glutaminyl-tRNA + L-Glutamate + Orthophosphate + ADP <=> L-Glutamyl-tRNA(Gln) + L-Glutamine + ATP + H2O (R03905, EC 6.3.5.7). Catalysed by aspartyl-tRNA(Asn)/glutamyl-tRNA(Gln) amidotransferase subunit A: BCM27_00315, BCM27_16730, BCM27_21090; aspartyl-tRNA(Asn)/glutamyl-tRNA(Gln) amidotransferase subunit B: BCM27_16695; aspartyl-tRNA(Asn)/glutamyl-tRNA(Gln) amidotransferase subunit C: BCM27_16735.
- Glycine => Glycyl-tRNA(Gly). ATP + Glycine + tRNA(Gly) <=> AMP + Diphosphate + Glycyl-tRNA(Gly) (R03654, EC 6.1.1.14). Catalysed by glycyl-tRNA synthetase: BCM27_16115.
- L-Histidine => L-Histidyl-tRNA(His). ATP + L-Histidine + tRNA(His) <=> AMP + Diphosphate + L-Histidyl-tRNA(His) (R03655, EC 6.1.1.21). Catalysed by histidyl-tRNA synthetase: BCM27_11905.
- L-Isoleucine => L-Isoleucyl-tRNA(Ile). ATP + L-Isoleucine + tRNA(Ile) <=> AMP + Diphosphate + L-Isoleucyl-tRNA(Ile) (R03656, EC 6.1.1.5). Catalysed by isoleucyl-tRNA synthetase: BCM27_15400.
- L-Leucine => L-Leucyl-tRNA. ATP + L-Leucine + tRNA(Leu) <=> AMP + Diphosphate + L-Leucyl-tRNA (R03657, EC 6.1.1.4). Catalysed by leucyl-tRNA synthetase: BCM27_25060.
- L-Lysine => L-Lysyl-tRNA. ATP + L-Lysine + tRNA(Lys) <=> AMP + Diphosphate + L-Lysyl-tRNA (R03658, EC 6.1.1.6). Catalysed by lysyl-tRNA synthetase, class II: BCM27_01150, BCM27_20575.
- L-Methionine => L-Methionyl-tRNA. ATP + L-Methionine + tRNA(Met) <=> AMP + Diphosphate + L-Methionyl-tRNA (R03659, EC 6.1.1.10). Catalysed by methionyl-tRNA synthetase: BCM27_07820.
- L-Methionyl-tRNA + 10-Formyltetrahydrofolate <=> Tetrahydrofolate + N-Formylmethionyl-tRNA (R03940, EC 2.1.2.9). Catalysed by methionyl-tRNA formyltransferase: BCM27_12090.
- L-Phenylalanine => L-Phenylalanyl-tRNA(Phe). ATP + L-Phenylalanine + tRNA(Phe) <=> AMP + Diphosphate + L-Phenylalanyl-tRNA(Phe) (R03660, EC 6.1.1.20). Catalysed by phenylalanyl-tRNA synthetase alpha chain: BCM27_14430; phenylalanyl-tRNA synthetase beta chain: BCM27_14425.
- L-Proline => L-Prolyl-tRNA(Pro). ATP + L-Proline + tRNA(Pro) <=> AMP + Diphosphate + L-Prolyl-tRNA(Pro) (R03661, EC 6.1.1.15). Catalysed by prolyl-tRNA synthetase: BCM27_11120.
- L-Serine => L-Seryl-tRNA(Ser). ATP + L-Serine + tRNA(Ser) <=> AMP + Diphosphate + L-Seryl-tRNA(Ser) (R03662, EC 6.1.1.11). Catalysed by seryl-tRNA synthetase: BCM27_01390.
- L-Threonine => L-Threonyl-tRNA(Thr). ATP + L-Threonine + tRNA(Thr) <=> AMP + Diphosphate + L-Threonyl-tRNA(Thr) (R03663, EC 6.1.1.3). Catalysed by threonyl-tRNA synthetase: BCM27_11785.
- L-Tryptophan => L-Tryptophanyl-tRNA(Trp). ATP + L-Tryptophan + tRNA(Trp) <=> AMP + Diphosphate + L-Tryptophanyl-tRNA(Trp) (R03664, EC 6.1.1.2). Catalysed by tryptophanyl-tRNA synthetase: BCM27_09145.
- L-Valine => L-Valyl-tRNA(Val). ATP + L-Valine + tRNA(Val) <=> AMP + Diphosphate + L-Valyl-tRNA(Val) (R03665, EC 6.1.1.9). Catalysed by valyl-tRNA synthetase: BCM27_10650.
- L-Aspartate => L-Aspartyl-tRNA(Asp). tRNA(Asp) + L-Aspartate + ATP <=> L-Aspartyl-tRNA(Asp) + Diphosphate + AMP (R05577, EC 6.1.1.12). Catalysed by aspartyl-tRNA synthetase: BCM27_11935.
- L-Glutamate => L-Glutamyl-tRNA(Glu). tRNA(Glu) + L-Glutamate + ATP <=> L-Glutamyl-tRNA(Glu) + Diphosphate + AMP (R05578, EC 6.1.1.17). Catalysed by glutamyl-tRNA synthetase: BCM27_02255, BCM27_16585.
- L-Serine => L-Seryl-tRNA(Sec). ATP + L-Serine + tRNA(Sec) <=> AMP + Diphosphate + L-Seryl-tRNA(Sec) (R08218, EC 6.1.1.11). Catalysed by seryl-tRNA synthetase: BCM27_01390.
- L-Seryl-tRNA(Sec) => L-Selenocysteinyl-tRNA(Sec). L-Seryl-tRNA(Sec) + Selenophosphoric acid <=> L-Selenocysteinyl-tRNA(Sec) + Orthophosphate (R08219, EC 2.9.1.1). Catalysed by L-seryl-tRNA(Ser) seleniumtransferase: BCM27_21270.

Other genes on the map:
- BCM27_00045: tRNA-Ala [K14218]
- BCM27_07630: tRNA-Ala [K14218]
- BCM27_17805: tRNA-Ala [K14218]
- BCM27_01925: tRNA-Arg [K14219]
- BCM27_07170: tRNA-Arg [K14219]
- BCM27_09895: tRNA-Arg [K14219]
- BCM27_10435: tRNA-Arg [K14219]
- BCM27_16085: tRNA-Asn [K14220]
- BCM27_06470: tRNA-Asp [K14221]
- BCM27_11745: tRNA-Cys [K14222]
- BCM27_08095: tRNA-Gln [K14223]
- BCM27_16580: tRNA-Gln [K14223]
- BCM27_06465: tRNA-Glu [K14224]
- BCM27_16575: tRNA-Glu [K14224]
- BCM27_10610: tRNA-Gly [K14225]
- BCM27_11750: tRNA-Gly [K14225]
- BCM27_22500: tRNA-Gly [K14225]
- BCM27_10390: tRNA-His [K14226]
- BCM27_00040: tRNA-Ile [K14227]
- BCM27_00240: tRNA-Leu [K14228]
- BCM27_08490: tRNA-Leu [K14228]
- BCM27_10260: tRNA-Leu [K14228]
- BCM27_12480: tRNA-Leu [K14228]
- BCM27_14650: tRNA-Leu [K14228]
- BCM27_06460: tRNA-Lys [K14229]
- BCM27_10365: tRNA-Lys [K14229]
- BCM27_05905: tRNA-Met [K14230]
- BCM27_16090: tRNA-Met [K14230]
- BCM27_18020: tRNA-Met [K14230]
- BCM27_06475: tRNA-Phe [K14231]
- BCM27_02830: tRNA-Pro [K14232]
- BCM27_10615: tRNA-Pro [K14232]
- BCM27_14265: tRNA-Pro [K14232]
- BCM27_01855: tRNA-Ser [K14233]
- BCM27_01920: tRNA-Ser [K14233]
- BCM27_01970: tRNA-Ser [K14233]
- BCM27_02280: tRNA-Ser [K14233]
- BCM27_03065: tRNA-Thr [K14234]
- BCM27_03985: tRNA-Thr [K14234]
- BCM27_05900: tRNA-Thr [K14234]
- BCM27_05920: tRNA-Trp [K14235]
- BCM27_05895: tRNA-Tyr [K14236]
- BCM27_11740: tRNA-Val [K14237]
- BCM27_11755: tRNA-Val [K14237]
- BCM27_15910: tRNA-Val [K14237]
- BCM27_21265: tRNA-Sec [K14238]

The pathway described above: Aminoacyl-tRNA biosynthesis - Gordonia terrae
KEGG pathway gta00970
Class: Genetic Information Processing > Translation
